FMN biosynthesis in Adlercreutzia caecimuris B7

Class: Cofactor biosynthesis. Proteins placed by automatic annotation (unreviewed entries).

Sub-pathway: FMN from riboflavin (ATP route)
Step 1 of 1: riboflavin kinase (EC 2.7.1.26); FAD synthase (EC 2.7.7.2). Genes: C811_00463 (R9L1M6)
  riboflavin + ATP = FMN + ADP + H(+) [RHEA:14357]
  FMN + ATP + H(+) = FAD + diphosphate [RHEA:17237]
